Regulon: L484_017596 targets
Species: Morus notabilis
Database: PlantRegMap
Method: promoter scan with the factor's binding motif, no further support

Genes with the motif in their promoter (282):
L484_015571, L484_024336, L484_002338, L484_011208, L484_027429, L484_028072, L484_013210, L484_012145, L484_024089, L484_006844, L484_000064, L484_020322, L484_023420, L484_021294, L484_019781, L484_014127, L484_025265, L484_018052, L484_004348, L484_017587, L484_002791, L484_018933, L484_024589, L484_015682, L484_010415,
L484_012005, L484_013960, L484_008925, L484_000291, L484_021983, L484_005338, L484_010269, L484_023944, L484_017927, L484_008377, L484_008154, L484_015514, L484_005951, L484_009630, L484_008823, L484_000269, L484_025913, L484_015801, L484_023697, L484_017041, L484_005987, L484_011707, L484_006710, L484_023692, L484_001416,
L484_010840, L484_012733, L484_003736, L484_024380, L484_020081, L484_021419, L484_005092, L484_000447, L484_027875, L484_010412, L484_013980, L484_013810, L484_027990, L484_004034, L484_016111, L484_026613, L484_004694, L484_012756, L484_026771, L484_001833, L484_024584, L484_019519, L484_002124, L484_012837, L484_007783,
L484_026418, L484_006315, L484_012319, L484_003728, L484_015800, L484_018055, L484_018392, L484_028001, L484_026732, L484_020563, L484_019075, L484_023483, L484_009829, L484_025407, L484_011494, L484_021760, L484_003588, L484_005759, L484_009532, L484_026306, L484_005623, L484_010194, L484_007844, L484_008464, L484_009050,
L484_027978, L484_012282, L484_014561, L484_008353, L484_012411, L484_017827, L484_009537, L484_025045, L484_010817, L484_002539, L484_022675, L484_015907, L484_007605, L484_015737, L484_013039, L484_026935, L484_028049, L484_026807, L484_003393, L484_006212, L484_003924, L484_002614, L484_002369, L484_012725, L484_010860,
L484_026815, L484_024029, L484_001265, L484_019869, L484_019787, L484_001052, L484_016214, L484_010161, L484_006774, L484_022466, L484_017312, L484_010959, L484_016951, TMV, L484_015578, L484_027105, L484_007702, L484_002740, L484_015558, L484_022777, L484_000665, L484_017093, L484_006637, L484_010002, L484_021422,
L484_015313, L484_016917, L484_012596, L484_026344, L484_004945, L484_009789, L484_021796, L484_011314, L484_003784, L484_023593, L484_017711, G-type, L484_012382, L484_020275, L484_003317, L484_020069, L484_025924, L484_013597, L484_019810, L484_009143, L484_018505, Putative, L484_000274, L484_022210, L484_019481,
L484_025589, L484_023244, L484_017410, L484_025489, L484_001471, L484_002700, L484_012661, L484_024804, L484_005740, L484_013879, L484_027817, L484_000173, L484_008953, L484_014657, L484_011271, L484_016207, L484_023738, L484_016505, L484_000311, L484_013493, L484_022781, L484_014681, L484_019925, L484_014666, L484_005409,
L484_009042, L484_009721, L484_019270, L484_017311, L484_022816, L484_005534, L484_027422, L484_022359, L484_023947, L484_016340, L484_012091, L484_004159, L484_000152, L484_005902, L484_028040, L484_012531, L484_000525, L484_014740, L484_013196, L484_006587, L484_007606, L484_003124, L484_002085, L484_020485, L484_010627,
L484_004434, L484_000202, L484_002686, L484_004541, L484_015474, L484_003491, L484_005693, L484_000571, L484_005620, L484_000238, L484_018722, L484_006953, L484_000948, L484_005080, L484_024784, L484_018094, L484_024642, L484_016348, L484_003025, L484_008067, L484_027264, L484_010397, L484_016504, L484_004133, L484_027981,
L484_012373, L484_017880, L484_019924, L484_013813, L484_012340, L484_016205, L484_004016, L484_027630, L484_004626, L484_010696, L484_026023, L484_027141, L484_025963, L484_026772, L484_015816, L484_007600, L484_002428, L484_020529, L484_018635, L484_012910, L484_018586, L484_023043, L484_010952, L484_024926, L484_025611,
L484_017594, L484_011089, L484_026987, L484_009072, L484_026833, L484_009269, L484_018595
